Organism: Panicum hallii
Source: MapMan bin assignment (PLAZA 5.0)

Genes assigned to this bin (1):
- Pahal.1G073700

MapMan bin: Amino acid metabolism > degradation > aromatic amino acid > tyrosine > fumarylacetoacetate hydrolase (FAH)
Identifier: 4.2.8.4.4
Parent bin: Amino acid metabolism > degradation > aromatic amino acid > tyrosine
